D-glucarate degradation in Pseudomonas putida

Class: Carbohydrate acid metabolism. Proteins placed by automatic annotation (unreviewed entries).

Sub-pathway: 2,5-dioxopentanoate from D-glucarate
Step 1 of 2: glucarate dehydratase (EC 4.2.1.40). Genes: KF715C_ch52340 (A0A1L7NK38)
  D-glucarate = 5-dehydro-4-deoxy-D-glucarate + H2O [RHEA:14573]
Step 2 of 2: 5-dehydro-4-deoxyglucarate dehydratase (EC 4.2.1.41). Genes: KF715C_ch30880 (A0A1L7NDW1)
  5-dehydro-4-deoxy-D-glucarate + H(+) = 2,5-dioxopentanoate + CO2 + H2O [RHEA:24608]
